A KEGG organism pathway
Organism: Sphaerotilus microaerophilus (Prokaryotes > Bacteria > Betaproteobacteria > Sphaerotilus)
Projected from a reference pathway through KEGG orthologs, so not all of it need apply to this organism.

Reaction sequence 1
1) 5-Phospho-alpha-D-ribose 1-diphosphate <=> 1-(5-Phospho-D-ribosyl)-ATP. 1-(5-Phospho-D-ribosyl)-ATP + Diphosphate <=> ATP + 5-Phospho-alpha-D-ribose 1-diphosphate (R01071, EC 2.4.2.17). Catalysed by ATP phosphoribosyltransferase: hisG (CATMQ487_39530); ATP phosphoribosyltransferase regulatory subunit: hisZ (CATMQ487_36820).
2) 1-(5-Phospho-D-ribosyl)-ATP => Phosphoribosyl-AMP. 1-(5-Phospho-D-ribosyl)-ATP + H2O <=> Phosphoribosyl-AMP + Diphosphate (R04035, EC 3.6.1.31). Catalysed by phosphoribosyl-ATP pyrophosphohydrolase: hisE (CATMQ487_39310).
3) Phosphoribosyl-AMP => 5-(5-Phospho-D-ribosylaminoformimino)-1-(5-phosphoribosyl)-imidazole-4-carboxamide. Phosphoribosyl-AMP + H2O <=> 5-(5-Phospho-D-ribosylaminoformimino)-1-(5-phosphoribosyl)-imidazole-4-carboxamide (R04037, EC 3.5.4.19). Catalysed by phosphoribosyl-AMP cyclohydrolase: hisI (CATMQ487_39300).
4) 5-(5-Phospho-D-ribosylaminoformimino)-1-(5-phosphoribosyl)-imidazole-4-carboxamide <=> N-(5'-Phospho-D-1'-ribulosylformimino)-5-amino-1-(5''-phospho-D-ribosyl)-4-imidazolecarboxamide (R04640, EC 5.3.1.16). Catalysed by phosphoribosylformimino-5-aminoimidazole carboxamide ribotide isomerase: CATMQ487_35790, hisA (CATMQ487_39480).
5) N-(5'-Phospho-D-1'-ribulosylformimino)-5-amino-1-(5''-phospho-D-ribosyl)-4-imidazolecarboxamide => D-erythro-1-(Imidazol-4-yl)glycerol 3-phosphate. N-(5'-Phospho-D-1'-ribulosylformimino)-5-amino-1-(5''-phospho-D-ribosyl)-4-imidazolecarboxamide + L-Glutamine <=> D-erythro-1-(Imidazol-4-yl)glycerol 3-phosphate + 1-(5'-Phosphoribosyl)-5-amino-4-imidazolecarboxamide + L-Glutamate (R04558, EC 4.3.2.10). Catalysed by imidazole glycerol-phosphate synthase subunit HisF: hisF (CATMQ487_39470); imidazole glycerol-phosphate synthase subunit HisH: hisH (CATMQ487_39490).
6) D-erythro-1-(Imidazol-4-yl)glycerol 3-phosphate => 3-(Imidazol-4-yl)-2-oxopropyl phosphate. D-erythro-1-(Imidazol-4-yl)glycerol 3-phosphate <=> 3-(Imidazol-4-yl)-2-oxopropyl phosphate + H2O (R03457, EC 4.2.1.19). Catalysed by imidazoleglycerol-phosphate dehydratase: hisB (CATMQ487_39500).
7) 3-(Imidazol-4-yl)-2-oxopropyl phosphate <=> L-Histidinol phosphate. L-Histidinol phosphate + 2-Oxoglutarate <=> 3-(Imidazol-4-yl)-2-oxopropyl phosphate + L-Glutamate (R03243, EC 2.6.1.9). Catalysed by histidinol-phosphate aminotransferase: hisC1 (CATMQ487_03920), hisC2 (CATMQ487_39510).
8) L-Histidinol phosphate => L-Histidinol. L-Histidinol phosphate + H2O <=> L-Histidinol + Orthophosphate (R03013, EC 3.1.3.15). Catalysed by histidinol-phosphatase: CATMQ487_47420.
9) L-Histidinol => L-Histidinal. L-Histidinol + NAD+ <=> L-Histidinal + NADH + H+ (R03012, EC 1.1.1.23). Catalysed by histidinol dehydrogenase: hisD (CATMQ487_39520).
10) L-Histidinal => L-Histidine. L-Histidinal + H2O + NAD+ <=> L-Histidine + NADH + H+ (R01163, EC 1.1.1.23). Catalysed by histidinol dehydrogenase: hisD.

Further reactions
L-Glutamate + L-Cysteine => gamma-L-Glutamyl-L-cysteine. ATP + L-Glutamate + L-Cysteine <=> ADP + Orthophosphate + gamma-L-Glutamyl-L-cysteine (R00894, EC 6.3.2.2). Catalysed by glutamate---cysteine ligase: gshA_1 (CATMQ487_50330), gshA_2 (CATMQ487_51460).
L-Histidine => Hercynine. L-Histidine + 3 S-Adenosyl-L-methionine + H+ <=> Hercynine + 3 S-Adenosyl-L-homocysteine (R01169, EC 2.1.1.44). Catalysed by L-histidine Nalpha-methyltransferase: CATMQ487_21580.
Imidazole-4-acetaldehyde => Imidazole-4-acetate. Imidazole-4-acetaldehyde + NAD+ + H2O <=> Imidazole-4-acetate + NADH + H+ (R04065, EC 1.2.1.3). Catalysed by aldehyde dehydrogenase (NAD+): CATMQ487_43390.

The pathway described above: Histidine metabolism - Sphaerotilus microaerophilus
KEGG pathway smio00340
Class: Metabolism > Amino acid metabolism

Modules complete in this genome
Histidine biosynthesis, PRPP => histidine (M00026)
